A KEGG organism pathway
Organism: Pseudomonas thivervalensis (Prokaryotes > Bacteria > other Gammaproteobacteria > Pseudomonas)
Genes are placed on KEGG's reference pathway by orthology. The organism may not use every step.
Only part of this genome's gene assignments is listed here.

Reactions:
  3-Oxo-OPC8-CoA => OPC6-CoA. OPC6-CoA + Acetyl-CoA <=> CoA + 3-Oxo-OPC8-CoA (R07891, EC 2.3.1.16). Catalysed by acetyl-CoA acyltransferase: fadA (CE140_10560), CE140_11710.
  3-Oxo-OPC6-CoA => OPC4-CoA. OPC4-CoA + Acetyl-CoA <=> CoA + 3-Oxo-OPC6-CoA (R07895, EC 2.3.1.16). Catalysed by acetyl-CoA acyltransferase: fadA, CE140_11710.
  3-Oxo-OPC4-CoA => (+)-7-Isojasmonic acid CoA. (+)-7-Isojasmonic acid CoA + Acetyl-CoA <=> CoA + 3-Oxo-OPC4-CoA (R07899, EC 2.3.1.16). Catalysed by acetyl-CoA acyltransferase: fadA, CE140_11710.

This pathway is alpha-Linolenic acid metabolism - Pseudomonas thivervalensis.
KEGG pathway pthv00592
Class: Metabolism > Lipid metabolism
